L-threonine biosynthesis in Fistulifera solaris

Class: Amino-acid biosynthesis. Proteins placed by automatic annotation (unreviewed entries).

Sub-pathway: L-threonine from L-aspartate
Step 1 of 5: aspartate kinase (EC 2.7.2.4). Genes: FisN_15Hh161 (A0A1Z5JF99), FisN_15Lh161 (A0A1Z5KAY5)
  L-aspartate + ATP = 4-phospho-L-aspartate + ADP [RHEA:23776]
Step 1 of 5: aspartate kinase (EC 2.7.2.4); homoserine dehydrogenase (EC 1.1.1.3). Genes: FisN_17Lh303 (A0A1Z5J616), FisN_17Hh303 (A0A1Z5JH93)
  L-aspartate + ATP = 4-phospho-L-aspartate + ADP [RHEA:23776]
  L-homoserine + NADP(+) = L-aspartate 4-semialdehyde + NADPH + H(+) [RHEA:15761]
Step 2 of 5: aspartate-semialdehyde dehydrogenase (EC 1.2.1.11). Genes: FisN_14Lu089 (A0A1Z5J9L2)
  L-aspartate 4-semialdehyde + phosphate + NADP(+) = 4-phospho-L-aspartate + NADPH + H(+) [RHEA:24284]
Step 3 of 5: homoserine dehydrogenase (EC 1.1.1.3). Genes: FisN_13Lh117 (A0A1Z5JFE3), FisN_4Lh118 (A0A1Z5JZ61), FisN_4Hh118 (A0A1Z5KE47), FisN_13Hh117 (A0A1Z5KNC2)
  L-homoserine + NADP(+) = L-aspartate 4-semialdehyde + NADPH + H(+) [RHEA:15761]
Step 4 of 5: homoserine kinase (EC 2.7.1.39). Genes: FisN_2Hh448 (A0A1Z5JG22), FisN_2Lh448 (A0A1Z5JP62)
  L-homoserine + ATP = O-phospho-L-homoserine + ADP + H(+) [RHEA:13985]

Not placed at a step:
Other members. Genes: FisN_14Hh081 (A0A1Z5K8C3)
